Lipid metabolism > lipid degradation > fatty acid degradation > core beta-oxidation
Cyanidioschyzon merolae, MapMan bin assignment (Mercator4 X4, Ensembl Plants 39)

Identifier: 5.7.3.2
Parent bin: Lipid metabolism > lipid degradation > fatty acid degradation
Child terms with annotated genes: Lipid metabolism > lipid degradation > fatty acid degradation > core beta-oxidation > ACX acyl CoA oxidase (1); Lipid metabolism > lipid degradation > fatty acid degradation > core beta-oxidation > MFP multifunctional enzyme (1); Lipid metabolism > lipid degradation > fatty acid degradation > core beta-oxidation > KAT 3-ketoacyl-CoA thiolase (1)

Lipid metabolism > lipid degradation > fatty acid degradation > core beta-oxidation > ACX acyl CoA oxidase (1):
CYME_CMK115C

Lipid metabolism > lipid degradation > fatty acid degradation > core beta-oxidation > MFP multifunctional enzyme (1):
- CYME_CMR380C (fusion protein of glyoxysomal fatty acid oxidation tetrafunctional protein, and acetyl-CoA acyltransferase)

Lipid metabolism > lipid degradation > fatty acid degradation > core beta-oxidation > KAT 3-ketoacyl-CoA thiolase (1):
CYME_CMR380C
